Purine nucleoside salvage in Aythya fuligula

Class: Purine metabolism. Proteins placed by automatic annotation (unreviewed entries).

Member: purine-nucleoside phosphorylase (EC 2.4.2.1). Genes: PNP (A0A6J3DQ24)
  inosine + phosphate = alpha-D-ribose 1-phosphate + hypoxanthine [RHEA:27646]
  guanosine + phosphate = alpha-D-ribose 1-phosphate + guanine [RHEA:13233]
  2'-deoxyguanosine + phosphate = 2-deoxy-alpha-D-ribose 1-phosphate + guanine [RHEA:27738]
  2'-deoxyinosine + phosphate = 2-deoxy-alpha-D-ribose 1-phosphate + hypoxanthine [RHEA:27750]
